One subsystem of EMBL GEMs Pseudospirillum japonicum DSM 7165, a genome-scale metabolic model of Pseudospirillum japonicum DSM 7165: 12 reactions and 15 genes.
The model file names no subsystems; reactions are grouped by the subsystem or pathway that their identifiers have in BiGG, VMH, KEGG or MetaCyc, so a group may be only a fragment of its pathway.

reaction | equation | compartment | EC | gene rule | PMID
Enolase | D-Glycerate 2-phosphate ⇌ H2O + Phosphoenolpyruvate | cytosol | 4.2.1.11 | WP_093308994.1 | -
Pyruvate kinase | ADP + H+ + Phosphoenolpyruvate → ATP + Pyruvate | cytosol | 2.7.1.40 | WP_093308016.1 | -
Pyruvate dehydrogenase | CoA + NAD+ + Pyruvate → Acetyl-CoA + CO2 + NADH | cytosol | 2.3.1.12 | WP_093308239.1 and WP_093311227.1 and WP_093311230.1 | -
Phosphoenolpyruvate synthase | ATP + H2O + Pyruvate → AMP + 2 H+ + Phosphoenolpyruvate + Phosphate | cytosol | 2.7.9.2 | WP_093307965.1 | -
Glucose-6-phosphate isomerase | D-Glucose 6-phosphate ⇌ D-Fructose 6-phosphate | cytosol | 5.3.1.9 | WP_093308253.1 | -
Phosphofructokinase | ATP + D-Fructose 6-phosphate → ADP + D-Fructose 1,6-bisphosphate + H+ | cytosol | 2.7.1.11 | WP_093308633.1 | -
Fructose-bisphosphate aldolase | D-Fructose 1,6-bisphosphate ⇌ Dihydroxyacetone phosphate + Glyceraldehyde 3-phosphate | cytosol | 4.1.2.13 | WP_093308419.1 | -
Triose-phosphate isomerase | Dihydroxyacetone phosphate ⇌ Glyceraldehyde 3-phosphate | cytosol | 5.3.1.1 | WP_093308379.1 | -
Glyceraldehyde-3-phosphate dehydrogenase | Glyceraldehyde 3-phosphate + NAD+ + Phosphate ⇌ 3-Phospho-D-glyceroyl phosphate + H+ + NADH | cytosol | 1.2.1.59 | WP_093307865.1 or WP_093308912.1 | -
Glyceraldehyde-3-phosphate dehydrogenase (NAD(P)+) (phosphorylating) | 3-Phospho-D-glyceroyl phosphate + H+ + NADPH → Glyceraldehyde 3-phosphate + NADP+ + Phosphate | cytosol | 1.2.1.59 | WP_093308912.1 | -
Phosphoglycerate kinase | 3-Phospho-D-glycerate + ATP ⇌ 3-Phospho-D-glyceroyl phosphate + ADP | cytosol | 2.7.2.3 | WP_093308379.1 or WP_093308420.1 | -
Phosphoglycerate mutase | D-Glycerate 2-phosphate ⇌ 3-Phospho-D-glycerate | cytosol | 5.4.2.12 | WP_093308811.1 or WP_093312548.1 | -

Subsystem: Glycolysis / Gluconeogenesis